A KEGG organism pathway
Organism: Moniliophthora roreri (Eukaryotes > Fungi > Basidiomycetes > Agaricomycetes)
Derived from the reference map by orthology, which does not show that the pathway is active here.

Reaction sequence 1 (genes listed for only part of it)
1. Glycine + NAD+ => ADP-5-ethyl-4-methylthiazole-2-carboxylate. NAD+ + Glycine + [Protein]-L-cysteine <=> ADP-5-ethyl-4-methylthiazole-2-carboxylate + Nicotinamide + [Protein]-dehydroalanine + 3 H2O (R10685, EC 2.4.2.60). Catalysed by cysteine-dependent adenosine diphosphate thiazole synthase: Moror_11852.
2. ADP-5-ethyl-4-methylthiazole-2-carboxylate => 2-(2-Carboxy-4-methylthiazol-5-yl)ethyl phosphate. Reaction R10711. No gene is listed for this step.
3. New starting compound: Pyridoxal phosphate => 4-Amino-2-methyl-5-(phosphooxymethyl)pyrimidine. Reaction R10686. No gene is listed for this step.
4. 4-Amino-2-methyl-5-(phosphooxymethyl)pyrimidine => 4-Amino-5-hydroxymethyl-2-methylpyrimidine diphosphate. ATP + 4-Amino-2-methyl-5-(phosphooxymethyl)pyrimidine <=> ADP + 4-Amino-5-hydroxymethyl-2-methylpyrimidine diphosphate (R04509, EC 2.7.4.7). Catalysed by hydroxymethylpyrimidine/phosphomethylpyrimidine kinase / thiaminase: Moror_11019.
5. 4-Amino-5-hydroxymethyl-2-methylpyrimidine diphosphate + 2-(2-Carboxy-4-methylthiazol-5-yl)ethyl phosphate => Thiamin monophosphate. 4-Amino-5-hydroxymethyl-2-methylpyrimidine diphosphate + 2-(2-Carboxy-4-methylthiazol-5-yl)ethyl phosphate <=> Thiamin monophosphate + Diphosphate + CO2 (R10712, EC 2.5.1.3). Catalysed by thiamine-phosphate diphosphorylase / hydroxyethylthiazole kinase: Moror_17729.
6. Thiamin monophosphate => Thiamine. Thiamin monophosphate + H2O <=> Thiamine + Orthophosphate (R02135, EC 3.1.3.2). Catalysed by acid phosphatase: Moror_7178, Moror_4670; low molecular weight phosphotyrosine protein phosphatase: Moror_462.
7. Thiamine => Thiamin diphosphate. ATP + Thiamine <=> AMP + Thiamin diphosphate (R00619, EC 2.7.6.2). Catalysed by thiamine pyrophosphokinase: Moror_13116.

Further reactions
* 5-(2-Hydroxyethyl)-4-methylthiazole => 4-Methyl-5-(2-phosphooxyethyl)thiazole. ATP + 5-(2-Hydroxyethyl)-4-methylthiazole <=> ADP + 4-Methyl-5-(2-phosphooxyethyl)thiazole (R04448, EC 2.7.1.50). Catalysed by thiamine-phosphate diphosphorylase / hydroxyethylthiazole kinase: Moror_17729.
* 4-Amino-5-hydroxymethyl-2-methylpyrimidine => 4-Amino-2-methyl-5-(phosphooxymethyl)pyrimidine. ATP + 4-Amino-5-hydroxymethyl-2-methylpyrimidine <=> ADP + 4-Amino-2-methyl-5-(phosphooxymethyl)pyrimidine (R03471, EC 2.7.1.49). Catalysed by hydroxymethylpyrimidine/phosphomethylpyrimidine kinase / thiaminase: Moror_11019.
* 4-Amino-5-hydroxymethyl-2-methylpyrimidine diphosphate + 4-Methyl-5-(2-phosphooxyethyl)thiazole => Thiamin monophosphate. 4-Amino-5-hydroxymethyl-2-methylpyrimidine diphosphate + 4-Methyl-5-(2-phosphooxyethyl)thiazole <=> Diphosphate + Thiamin monophosphate (R03223, EC 2.5.1.3). Catalysed by thiamine-phosphate diphosphorylase / hydroxyethylthiazole kinase: Moror_17729.
* Thiamin diphosphate => Thiamin triphosphate. Thiamin diphosphate + ADP <=> Thiamin triphosphate + AMP (R11319, EC 2.7.4.3). Catalysed by adenylate kinase: Moror_4743.
* Thiamine => 4-Amino-5-hydroxymethyl-2-methylpyrimidine + 5-(2-Hydroxyethyl)-4-methylthiazole. Thiamine + H2O <=> 4-Amino-5-hydroxymethyl-2-methylpyrimidine + 5-(2-Hydroxyethyl)-4-methylthiazole + H+ (R02133, EC 3.5.99.2). Catalysed by hydroxymethylpyrimidine/phosphomethylpyrimidine kinase / thiaminase: Moror_11019.
* N-Formyl-4-amino-5-aminomethyl-2-methylpyrimidine => 4-Amino-5-aminomethyl-2-methylpyrimidine. N-Formyl-4-amino-5-aminomethyl-2-methylpyrimidine + H2O <=> 4-Amino-5-aminomethyl-2-methylpyrimidine + Formate (R11313, EC 3.5.1.-). Catalysed by formylaminopyrimidine deformylase / aminopyrimidine aminohydrolase: Moror_7684.
* 4-Amino-5-aminomethyl-2-methylpyrimidine => 4-Amino-5-hydroxymethyl-2-methylpyrimidine. 4-Amino-5-aminomethyl-2-methylpyrimidine + H2O <=> 4-Amino-5-hydroxymethyl-2-methylpyrimidine + Ammonia (R09993, EC 3.5.99.2, 3.5.99.-). Catalysed by hydroxymethylpyrimidine/phosphomethylpyrimidine kinase / thiaminase: Moror_11019; formylaminopyrimidine deformylase / aminopyrimidine aminohydrolase: Moror_7684.
* [Enzyme]-cysteine + L-Cysteine => [Enzyme]-S-sulfanylcysteine. [Enzyme]-cysteine + L-Cysteine <=> [Enzyme]-S-sulfanylcysteine + L-Alanine (R07460, EC 2.8.1.7). Catalysed by cysteine desulfurase: Moror_8352.

The pathway described above: Thiamine metabolism - Moniliophthora roreri
KEGG pathway mrr00730
Class: Metabolism > Metabolism of cofactors and vitamins
